Organism: Pseudoscardovia radai. Proteins placed by automatic annotation (unreviewed entries).

Sub-pathway: L-glutamate 5-semialdehyde from L-glutamate
Step 1 of 2: glutamate 5-kinase (EC 2.7.2.11). Genes: proB (PSRA_0766, A0A261EZX1)
  L-glutamate + ATP = L-glutamyl 5-phosphate + ADP [RHEA:14877]
Step 2 of 2: glutamate-5-semialdehyde dehydrogenase (EC 1.2.1.41). Genes: proA (PSRA_0411, A0A261F0N4)
  L-glutamate 5-semialdehyde + phosphate + NADP(+) = L-glutamyl 5-phosphate + NADPH + H(+) [RHEA:19541]

Sub-pathway: L-proline from L-glutamate 5-semialdehyde
Step 1 of 1: pyrroline-5-carboxylate reductase (EC 1.5.1.2). Genes: proC (PSRA_1337, A0A261EW16)
  L-proline + NAD(+) = (S)-1-pyrroline-5-carboxylate + NADH + 2 H(+) [RHEA:14105]
  L-proline + NADP(+) = (S)-1-pyrroline-5-carboxylate + NADPH + 2 H(+) [RHEA:14109]

Pathway: L-proline biosynthesis (amino-acid biosynthesis) in Pseudoscardovia radai.
